Lipid metabolism > glycerolipid biosynthesis > phosphatidylethanolamine > mitochondrial phosphatidylserine decarboxylation pathway > phosphatidylserine decarboxylase
Physcomitrium patens, MapMan bin assignment (PLAZA 5.0)

Identifier: 5.2.4.3.3
Parent bin: Lipid metabolism > glycerolipid biosynthesis > phosphatidylethanolamine > mitochondrial phosphatidylserine decarboxylation pathway

Genes assigned to this bin (1):
- LOC112287423 (phosphatidylserine decarboxylase proenzyme 1, mitochondrial)
